Polyketide sugar unit biosynthesis - Pyrococcus abyssi
KEGG pathway pab00523
Organism: Pyrococcus abyssi (Prokaryotes > Archaea > Methanobacteriota > Pyrococcus)
Genes are placed on KEGG's reference pathway by orthology. The organism may not use every step.
Class: Metabolism > Metabolism of terpenoids and polyketides

dTDP-L-Rha biosynthesis, Glc-1P => dTDP-L-Rha (module M00793, complete in this genome)
1) D-Glucose 1-phosphate => dTDP-glucose. dTTP + D-Glucose 1-phosphate <=> Diphosphate + dTDP-glucose (R02328, EC 2.7.7.24). Catalysed by glucose-1-phosphate thymidylyltransferase: graD-3 (PAB0784), graD-1 (PAB1053); UDP-N-acetylglucosamine diphosphorylase / glucose-1-phosphate thymidylyltransferase / UDP-N-acetylgalactosamine diphosphorylase / glucosamine-1-phosphate N-acetyltransferase / galactosamine-1-phosphate N-acetyltransferase: graD-2 (PAB1115).
2) dTDP-glucose => dTDP-4-oxo-6-deoxy-D-glucose. dTDP-glucose <=> dTDP-4-oxo-6-deoxy-D-glucose + H2O (R06513, EC 4.2.1.46). Catalysed by dTDP-glucose 4,6-dehydratase: rfbB (PAB0785).
3) dTDP-4-oxo-6-deoxy-D-glucose <=> dTDP-4-dehydro-beta-L-rhamnose (R06514, EC 5.1.3.13). Catalysed by dTDP-4-dehydrorhamnose 3,5-epimerase: rfbC (PAB0787).
4) dTDP-4-dehydro-beta-L-rhamnose => dTDP-L-rhamnose. dTDP-L-rhamnose + NADP+ <=> dTDP-4-dehydro-beta-L-rhamnose + NADPH + H+ (R02777, EC 1.1.1.133). Catalysed by dTDP-4-dehydrorhamnose reductase: PAB0789.

Compounds on the reference map, across all species
D-Glucose 1-phosphate; dTDP-4-dehydro-beta-L-rhamnose; dTDP-glucose; dTDP-6-deoxy-beta-L-talose; dTDP-L-rhamnose; dTDP-4-amino-4,6-dideoxy-D-glucose; dTDP-D-glucuronate; dTDP-3,4-dioxo-2,6-dideoxy-D-glucose; dTDP-D-fucose; dTDP-4-dimethylamino-4,6-dideoxy-5-C-methyl-D-allose; dTDP-4-oxo-5-C-methyl-L-rhamnose; dTDP-4-amino-4,6-dideoxy-5-C-methyl-D-allose; dTDP-4-oxo-6-deoxy-D-glucose; dTDP-3-oxo-6-deoxy-D-glucose; dTDP-3-oxo-4,6-dideoxy-D-glucose; dTDP-3-amino-3,4,6-trideoxy-D-glucose; dTDP-D-desosamine; dTDP-6-deoxy-D-allose; dTDP-3-methyl-4-oxo-2,6-dideoxy-L-allose; dTDP-L-mycarose; Maltol; dTDP-L-megosamine; dTDP-L-olivose; dTDP-L-oleandrose; dTDP-4-oxo-2,6-dideoxy-D-glucose; dTDP-3-amino-3,6-dideoxy-D-glucose; dTDP-4-oxo-6-deoxy-D-allose; dTDP-4-oxo-2,6-dideoxy-L-mannose; dTDP-4-oxo-2,6-dideoxy-D-allose; dTDP-D-mycaminose; dTDP-3-amino-2,3,6-trideoxy-4-keto-D-glucose; dTDP-5-dimethyl-L-lyxose; dTDP-3-oxo-2,6-dideoxy-D-glucose; dTDP-2,6-dideoxy-D-kanosamine; dTDP-D-angolosamine; dTDP-4-oxo-2,3,6-trideoxy-D-glucose; dTDP-4-amino-2,3,4,6-tetradeoxy-D-glucose; dTDP-D-forosamine; dTDP-3-methyl-4-oxo-2,6-dideoxy-D-glucose; dTDP-3-amino-3,6-dideoxy-alpha-D-galactopyranose; dTDP-3-dimethylamino-3,6-dideoxy-alpha-D-galactopyranose; dTDP-3-dehydro-6-deoxy-alpha-D-galactopyranose; dTDP-3-acetamido-3,6-dideoxy-alpha-D-galactopyranose; dTDP-alpha-D-fucofuranose; dTDP-3-O-methyl-4-oxo-2,6-dideoxy-L-mannose; dTDP-3-N,N-dimethylamino-2,3,6-trideoxy-4-keto-D-glucose; dTDP-3-N,N-dimethylamino-4-oxo-2,3,6-trideoxy-L-allose; dTDP-4-hydroxyamino-4,6-dideoxy-alpha-D-glucose; dTDP-4-deoxy-4-thio-alpha-D-digitoxose; dTDP-3-O-methyl-beta-L-rhamnose; dTDP-4-oxo-alpha-D-xylose; dTDP-4-oxo-2-deoxy-alpha-D-pentos-2-ene; dTDP-4-oxo-2-deoxy-beta-L-xylose; dTDP-4-amino-2,4-dideoxy-beta-L-xylose; dTDP-4-methylamino-2,4-dideoxy-beta-L-xylose; dTDP-4-ethylamino-3-O-methyl-2,4-dideoxy-L-threo-pentopyranose; dTDP-3-methyl-4-oxo-alpha-D-ribopyranose; dTDP-madurosamine

Modules complete in this genome
dTDP-L-Rha biosynthesis, Glc-1P => dTDP-L-Rha (M00793)

Related pathways
Novobiocin biosynthesis; Amino sugar and nucleotide sugar metabolism; Streptomycin biosynthesis
